A KEGG organism pathway
Organism: Methyloceanibacter caenitepidi (Prokaryotes > Bacteria > Alphaproteobacteria > Methyloceanibacter)
The steps and any description are KEGG's general ones. This genome's genes are matched to them by orthology.
Only part of this genome's gene assignments is listed here.

## Reaction sequence 1
1. D-Fructose 6-phosphate => D-Glucosamine 6-phosphate. L-Glutamine + D-Fructose 6-phosphate <=> L-Glutamate + D-Glucosamine 6-phosphate (R00768, EC 2.6.1.16). Catalysed by glutamine---fructose-6-phosphate transaminase (isomerizing): GL4_1907.
2. D-Glucosamine 6-phosphate <=> alpha-D-Glucosamine 1-phosphate. alpha-D-Glucosamine 1-phosphate <=> D-Glucosamine 6-phosphate (R02060, EC 5.4.2.10). Catalysed by phosphoglucosamine mutase: GL4_2995.
3. alpha-D-Glucosamine 1-phosphate => N-Acetyl-alpha-D-glucosamine 1-phosphate. Acetyl-CoA + alpha-D-Glucosamine 1-phosphate <=> CoA + N-Acetyl-alpha-D-glucosamine 1-phosphate (R05332, EC 2.3.1.157). Catalysed by bifunctional UDP-N-acetylglucosamine pyrophosphorylase / glucosamine-1-phosphate N-acetyltransferase: GL4_1906.
4. N-Acetyl-alpha-D-glucosamine 1-phosphate => UDP-N-acetyl-alpha-D-glucosamine. UTP + N-Acetyl-alpha-D-glucosamine 1-phosphate <=> Diphosphate + UDP-N-acetyl-alpha-D-glucosamine (R00416, EC 2.7.7.23). Catalysed by bifunctional UDP-N-acetylglucosamine pyrophosphorylase / glucosamine-1-phosphate N-acetyltransferase: GL4_1906.
5. UDP-N-acetyl-alpha-D-glucosamine => UDP-N-acetyl-3-(1-carboxyvinyl)-D-glucosamine. Phosphoenolpyruvate + UDP-N-acetyl-alpha-D-glucosamine <=> UDP-N-acetyl-3-(1-carboxyvinyl)-D-glucosamine + Orthophosphate (R00660, EC 2.5.1.7). Catalysed by UDP-N-acetylglucosamine 1-carboxyvinyltransferase: GL4_0897.
6. UDP-N-acetyl-3-(1-carboxyvinyl)-D-glucosamine => UDP-N-acetylmuramate. UDP-N-acetylmuramate + NAD+ <=> UDP-N-acetyl-3-(1-carboxyvinyl)-D-glucosamine + NADH + H+ (R03191, EC 1.3.1.98). Catalysed by UDP-N-acetylmuramate dehydrogenase: GL4_1579. Alternatively: UDP-N-acetylmuramate + NADP+ <=> UDP-N-acetyl-3-(1-carboxyvinyl)-D-glucosamine + NADPH + H+ (R03192, EC 1.3.1.98). Catalysed by UDP-N-acetylmuramate dehydrogenase: GL4_1579.

## Reaction sequence 2
1. alpha-D-Glucose => alpha-D-Glucose 6-phosphate. ATP + alpha-D-Glucose <=> ADP + alpha-D-Glucose 6-phosphate (R01786, EC 2.7.1.2). Catalysed by glucokinase: GL4_1373.
2. alpha-D-Glucose 6-phosphate <=> D-Glucose 1-phosphate. D-Glucose 1-phosphate <=> alpha-D-Glucose 6-phosphate (R00959, EC 5.4.2.2). Catalysed by phosphomannomutase / phosphoglucomutase: GL4_2526.
3. D-Glucose 1-phosphate <=> UDP-glucose. UTP + D-Glucose 1-phosphate <=> Diphosphate + UDP-glucose (R00289, EC 2.7.7.9). Catalysed by UTP--glucose-1-phosphate uridylyltransferase: GL4_3129.

## Reaction sequence 3
1. D-Fructose 6-phosphate <=> D-Mannose 6-phosphate. D-Mannose 6-phosphate <=> D-Fructose 6-phosphate (R00772, EC 5.3.1.8). Catalysed by mannose-1-phosphate guanylyltransferase / mannose-6-phosphate isomerase: GL4_0258.
2. D-Mannose 6-phosphate <=> D-Mannose 1-phosphate (R01818, EC 5.4.2.8). Catalysed by phosphomannomutase / phosphoglucomutase: GL4_2526.
3. D-Mannose 1-phosphate <=> GDP-mannose. GTP + D-Mannose 1-phosphate <=> Diphosphate + GDP-mannose (R00885, EC 2.7.7.13). Catalysed by mannose-1-phosphate guanylyltransferase / mannose-6-phosphate isomerase: GL4_0258.

## Reaction sequence 4
1. UDP-glucose => UDP-glucuronate. UDP-glucose + H2O + 2 NAD+ <=> UDP-glucuronate + 2 NADH + 2 H+ (R00286, EC 1.1.1.22). Catalysed by UDPglucose 6-dehydrogenase: GL4_0231.
2. UDP-glucuronate <=> UDP-D-galacturonate (R01385, EC 5.1.3.6). Catalysed by UDP-glucuronate 4-epimerase: GL4_0232.

## Reaction sequence 5 (genes listed for only part of it)
1. 1,6-Anhydro-N-acetyl-beta-muramate => N-Acetylmuramic acid 6-phosphate. Reaction R12755.
2. N-Acetylmuramic acid 6-phosphate => N-Acetylmuramate. Reaction R11785.
3. N-Acetylmuramate => N-Acetylmuramic acid alpha-1-phosphate. N-Acetylmuramate + ATP <=> N-Acetylmuramic acid alpha-1-phosphate + ADP (R11024, EC 2.7.1.221). Catalysed by N-acetylmuramate 1-kinase: GL4_0568.
4. N-Acetylmuramic acid alpha-1-phosphate => UDP-N-acetylmuramate. N-Acetylmuramic acid alpha-1-phosphate + UTP <=> UDP-N-acetylmuramate + Diphosphate (R11025, EC 2.7.7.99). Catalysed by N-acetyl-alpha-D-muramate 1-phosphate uridylyltransferase: GL4_0567.

## Further reactions
  UDP-glucuronate => UDP-D-xylose. UDP-glucuronate <=> UDP-D-xylose + CO2 (R01384, EC 4.1.1.35). Catalysed by UDP-glucuronate decarboxylase: GL4_1629.
  UDP-glucose <=> UDP-alpha-D-galactose (R00291, EC 5.1.3.2). Catalysed by UDP-glucose 4-epimerase: GL4_0254.
  N-Acetyl-D-glucosamine => N-Acetyl-alpha-D-glucosamine 1-phosphate. N-Acetyl-D-glucosamine + ATP <=> N-Acetyl-alpha-D-glucosamine 1-phosphate + ADP (R08968, EC 2.7.1.162, 2.7.1.-). Catalysed by N-acetylmuramate 1-kinase: GL4_0568.
  Chitobiose => N-Acetyl-D-glucosamine. Chitobiose + H2O <=> 2 N-Acetyl-D-glucosamine (R00022, EC 3.2.1.52). Catalysed by beta-N-acetylhexosaminidase: GL4_0040.
  alpha-D-Glucose 6-phosphate <=> beta-D-Fructose 6-phosphate (R02740, EC 5.3.1.9). Catalysed by glucose-6-phosphate isomerase: GL4_1336.
  alpha-D-Glucose 6-phosphate <=> D-Fructose 6-phosphate (R13199, EC 5.3.1.9). Catalysed by glucose-6-phosphate isomerase: GL4_1336.
  D-Glucose 1-phosphate <=> CDP-glucose. CTP + D-Glucose 1-phosphate <=> Diphosphate + CDP-glucose (R00956, EC 2.7.7.33). Catalysed by glucose-1-phosphate cytidylyltransferase: GL4_0209.
  UDP-glucose => UDP-6-sulfoquinovose. UDP-glucose + Sulfite <=> UDP-6-sulfoquinovose + H2O (R05775, EC 3.13.1.1). Catalysed by UDP-sulfoquinovose synthase: GL4_0235, GL4_2808.
  D-Mannose => D-Mannose 6-phosphate. Protein N(pi)-phospho-L-histidine + D-Mannose <=> Protein histidine + D-Mannose 6-phosphate (R02630, EC 2.7.1.191). Catalysed by mannose PTS system EIIA component: GL4_0581.

This pathway is Amino sugar and nucleotide sugar metabolism - Methyloceanibacter caenitepidi.
KEGG pathway mcg00520
Class: Metabolism > Glycan biosynthesis and metabolism

## Modules complete in this genome
  UDP-Glc biosynthesis, Glc => UDP-Glc (M00549)
  UDP-GlcNAc biosynthesis, prokaryotes, Fru-6P => UDP-GlcNAc (M00909)
  UDP-MurNAc biosynthesis, Fru-6P => UDP-MurNAc (M00995)
  UDP-GlcA/GalA biosynthesis, UDP-Glc => UDP-GlcA => UDP-GalA (M00999)
  GDP-Man biosynthesis, Fru-6P => GDP-Man (M01000)
